Isopentenyl diphosphate biosynthesis via DXP pathway in Parathermosynechococcus lividus PCC 6715

Class: Isoprenoid biosynthesis. Proteins placed by automatic annotation (unreviewed entries).

Sub-pathway: isopentenyl diphosphate from 1-deoxy-D-xylulose 5-phosphate
Step 1 of 6: 1-deoxy-D-xylulose-5-phosphate reductoisomerase (EC 1.1.1.267). Genes: dxr (BRW62_11550, A0A2D2Q544)
  2-C-methyl-D-erythritol 4-phosphate + NADP(+) = 1-deoxy-D-xylulose 5-phosphate + NADPH + H(+) [RHEA:13717]
Step 2 of 6: 2-C-methyl-D-erythritol 4-phosphate cytidylyltransferase (EC 2.7.7.60). Genes: ispD (BRW62_07665, A0A2D2Q2J2)
  2-C-methyl-D-erythritol 4-phosphate + CTP + H(+) = 4-CDP-2-C-methyl-D-erythritol + diphosphate [RHEA:13429]
Step 3 of 6: 4-(cytidine 5'-diphospho)-2-C-methyl-D-erythritol kinase (EC 2.7.1.148). Genes: ispE (BRW62_02705, A0A2D2PZZ7)
  4-CDP-2-C-methyl-D-erythritol + ATP = 4-CDP-2-C-methyl-D-erythritol 2-phosphate + ADP + H(+) [RHEA:18437]
Step 4 of 6: 2-C-methyl-D-erythritol 2,4-cyclodiphosphate synthase (EC 4.6.1.12). Genes: ispF (BRW62_06420, A0A2D2Q2F3)
  4-CDP-2-C-methyl-D-erythritol 2-phosphate = 2-C-methyl-D-erythritol 2,4-cyclic diphosphate + CMP [RHEA:23864]
Step 5 of 6: (E)-4-hydroxy-3-methylbut-2-enyl-diphosphate synthase (ferredoxin) (EC 1.17.7.1). Genes: ispG (BRW62_02835, A0A2D2Q043)
  (2E)-4-hydroxy-3-methylbut-2-enyl diphosphate + 2 oxidized [2Fe-2S]-[ferredoxin] + H2O = 2-C-methyl-D-erythritol 2,4-cyclic diphosphate + 2 reduced [2Fe-2S]-[ferredoxin] + H(+) [RHEA:26119]
